Organism: Allocoleopsis franciscana PCC 7113, genome GCF_000317515.1 (Cyanobacteriota); 19 of 24 orthologous groups of one pathway present.

- CysG, Uroporphyrinogen-III C-methyltransferase (COG0007; EC 2.1.1.107): MIC7113_RS07635 (WP_015181600.1, 651 aa), MIC7113_RS11615 (WP_015182354.1, 265 aa)
- CobF, Precorrin-2 methylase (COG2243; EC 2.1.1.130): MIC7113_RS07015 (WP_015181480.1, 242 aa)
- CobJ, Precorrin-3B methylase (COG1010; EC 2.1.1.131): MIC7113_RS05730 (WP_015181232.1, 666 aa)
- CobM, Precorrin-4 methylase (COG2875; EC 2.1.1.133;EC 2.1.1.271): MIC7113_RS08345 (WP_015181732.1, 295 aa)
- CobK, Precorrin-6x reductase (COG2099; EC 1.3.1.54): MIC7113_RS20700 (WP_015184136.1, 270 aa)
- CobL, Precorrin-6B methylase 1 (COG2241; EC 2.1.1.132): MIC7113_RS09310 (WP_015181921.1, 420 aa)
- CobL, Precorrin-6B methylase 2 (COG2242; EC 2.1.1.132): MIC7113_RS09310 (WP_015181921.1, 420 aa), MIC7113_RS19005 (WP_041781011.1, 200 aa), MIC7113_RS27610 (WP_015185490.1, 283 aa)
- CobH, Precorrin-8X methylmutase CbiC/CobH (COG2082; EC 5.4.99.61): MIC7113_RS06725 (WP_015181429.1, 209 aa), MIC7113_RS08570 (WP_015181775.1, 370 aa), MIC7113_RS09305 (WP_015181920.1, 206 aa)
- CobB, Cobyrinic acid a,c-diamide synthase (COG1797; EC 6.3.5.9;EC6.3.5.11): MIC7113_RS25050 (WP_015184998.1, 478 aa)
- CobN, Cobalamin biosynthesis protein CobN, Mg-chelatase (COG1429; EC 6.6.1.2): MIC7113_RS07460 (WP_015181566.1, 1327 aa), MIC7113_RS09450 (WP_015181945.1, 1323 aa), MIC7113_RS17050 (WP_015183408.1, 1276 aa)
- BtuR, ATP:corrinoid adenosyltransferase (COG2109; EC 2.5.1.17): MIC7113_RS03715 (WP_015180842.1, 396 aa), MIC7113_RS06020 (WP_015181288.1, 231 aa), MIC7113_RS22140 (WP_015184421.1, 178 aa)
- CobQ, Cobyric acid synthase (COG1492; EC 6.3.5.10): MIC7113_RS22230 (WP_015184439.1, 503 aa)
- CbiB, Cobalamin biosynthesis protein CobD/CbiB (COG1270; EC 6.3.1.10): MIC7113_RS06990 (WP_226883665.1, 356 aa)
- CobU, Adenosyl cobinamide kinase/adenosyl cobinamide phosphate guanylyltransferase (COG2087; EC 2.7.7.62;EC 2.7.1.156): MIC7113_RS16655 (WP_015183332.1, 184 aa)
- CobS, Cobalamin synthase CobS (adenosylcobinamide-GDP ribazoletransferase) (COG0368; EC 2.7.8.26): MIC7113_RS18550 (WP_015183707.1, 265 aa)
- SirB, Sirohydrochlorin ferrochelatase (COG2138; EC 4.99.1.3): MIC7113_RS00335 (WP_015180174.1, 351 aa), MIC7113_RS11620 (WP_226883629.1, 299 aa)
- CbiG, Cobalt-precorrin 5A hydrolase (COG2073; EC 3.7.1.12): MIC7113_RS05730 (WP_015181232.1, 666 aa)
- CbiD, Cobalt-precorrin-5B methyltransferase (COG1903; EC 2.1.1.195): MIC7113_RS24640 (WP_015184918.1, 389 aa)
- CobT, NaMN:DMB phosphoribosyltransferase (COG2038; EC 2.4.2.21): MIC7113_RS13925 (WP_015182809.1, 396 aa)
Not found in this genome: CobT2 (COG4547), PduO (COG2096), CobY (COG2266), CbiK (COG4822), CbiZ (COG1865)

Pathway or system: Cobalamine/B12 biosynthesis.
